GMP biosynthesis in Barrientosiimonas humi

Class: Purine metabolism. Proteins placed by automatic annotation (unreviewed entries).

Sub-pathway: GMP from XMP (L-Gln route)
Step 1 of 1: GMP synthase (glutamine-hydrolyzing) (EC 6.3.5.2). Genes: guaA (FB554_2311, A0A542XE99)
  XMP + L-glutamine + ATP + H2O = GMP + L-glutamate + AMP + diphosphate + 2 H(+) [RHEA:11680]
